Pathway: Inositol phosphate metabolism - Kovacikia minuta
KEGG pathway kov00562
Organism: Kovacikia minuta (Prokaryotes > Bacteria > Cyanobacteriota > Kovacikia)
Derived from the reference map by orthology, which does not show that the pathway is active here.
Class: Metabolism > Carbohydrate metabolism

## Reactions
* 1D-myo-Inositol 3-phosphate => myo-Inositol. 1D-myo-Inositol 3-phosphate + H2O <=> myo-Inositol + Orthophosphate (R01187, EC 3.1.3.25). Catalysed by myo-inositol-1(or 4)-monophosphatase: K9N68_20800, K9N68_24845.
* Inositol 1-phosphate => myo-Inositol. Inositol 1-phosphate + H2O <=> myo-Inositol + Orthophosphate (R01185, EC 3.1.3.25). Catalysed by myo-inositol-1(or 4)-monophosphatase: K9N68_20800, K9N68_24845.
* 3-Oxopropanoate => Acetyl-CoA. 3-Oxopropanoate + CoA + NAD+ <=> Acetyl-CoA + CO2 + NADH + H+ (R00705, EC 1.2.1.18, 1.2.1.27). Catalysed by malonate-semialdehyde dehydrogenase (acetylating) / methylmalonate-semialdehyde dehydrogenase: K9N68_22050.
* 3-Oxopropanoate => Acetyl-CoA. 3-Oxopropanoate + CoA + NADP+ <=> Acetyl-CoA + CO2 + NADPH + H+ (R00706, EC 1.2.1.18). Catalysed by malonate-semialdehyde dehydrogenase (acetylating) / methylmalonate-semialdehyde dehydrogenase: K9N68_22050.
* Glycerone phosphate => D-Glyceraldehyde 3-phosphate. D-Glyceraldehyde 3-phosphate <=> Glycerone phosphate (R01015, EC 5.3.1.1). Catalysed by triosephosphate isomerase (TIM): tpiA (K9N68_31190).
* myo-Inositol 4-phosphate => myo-Inositol. myo-Inositol 4-phosphate + H2O <=> myo-Inositol + Orthophosphate (R01186, EC 3.1.3.25). Catalysed by myo-inositol-1(or 4)-monophosphatase: K9N68_20800, K9N68_24845.
